Organism: Shewanella livingstonensis. Proteins placed by automatic annotation (unreviewed entries).

Sub-pathway: KDO(2)-lipid A from CMP-3-deoxy-D-manno-octulosonate and lipid IV(A)
Step 3 of 4: Kdo2-lipid IVA acyltransferase (EC 2.3.1.241). Genes: lpxL (EGC82_04960, A0A3G8LTH5)
  an alpha-Kdo-(2->4)-alpha-Kdo-(2->6)-lipid IVA + a fatty acyl-[ACP] = an alpha-Kdo-(2->4)-alpha-Kdo-(2->6)-(acyl)-lipid IVA + holo-[ACP] [RHEA:69396]

Not placed at a step:
Other members. Genes: acpP (EGC82_13780, A0A3G8LYG3)

Pathway: KDO(2)-lipid A biosynthesis (glycolipid biosynthesis) in Shewanella livingstonensis.
